# Biosynthesis of various antibiotics - Alcaligenes ammonioxydans
KEGG pathway aamm00998
Organism: Alcaligenes ammonioxydans (Prokaryotes > Bacteria > Betaproteobacteria > Alcaligenes)
Genes are placed on KEGG's reference pathway by orthology. The organism may not use every step.
Class: Metabolism > Biosynthesis of other secondary metabolites

[Reactions]
- Anthraniloyl-CoA => 2-Methylquinolin-4-ol. Anthraniloyl-CoA + 2 Malonyl-CoA <=> 2-Methylquinolin-4-ol + 3 CO2 + 3 CoA (R12049, EC 2.3.1.-). Catalysed by acyl carrier protein: acpP (FE795_12080).
- Phosphoenolpyruvate <=> 3-Phosphonopyruvate (R00661, EC 5.4.2.9). Catalysed by phosphoenolpyruvate phosphomutase: FE795_00160.
